Organism: Fragaria vesca
Source: MapMan bin assignment (PLAZA 5.0)

Core components (11):
FvH4_2g22360, FvH4_2g22400, FvH4_2g35880, FvH4_3g08840, FvH4_4g02340, FvH4_5g13280, FvH4_6g02710, FvH4_6g02760, FvH4_6g02790, FvH4_6g26540, FvH4_7g08280

Associated factors (15):
FvH4_1g08141, FvH4_2g09891, FvH4_2g31280, FvH4_2g31281, FvH4_3g01411, FvH4_3g01430, FvH4_3g04120, FvH4_3g40520, FvH4_5g27363, FvH4_5g27440, FvH4_6g09910, FvH4_6g11380, FvH4_6g34320, FvH4_6g42580, FvH4_7g24541

MapMan bin: Chromatin organisation > post-translational histone modification > PRC1 bifunctional histone ubiquitination and methylation reader complex
Identifier: 12.3.6
Parent bin: Chromatin organisation > post-translational histone modification
Child terms with annotated genes: Chromatin organisation > post-translational histone modification > PRC1 bifunctional histone ubiquitination and methylation reader complex > core components (11); Chromatin organisation > post-translational histone modification > PRC1 bifunctional histone ubiquitination and methylation reader complex > associated factors (15)
